# beta-Alanine metabolism - Trinickia caryophylli
KEGG pathway tcar00410
Organism: Trinickia caryophylli (Prokaryotes > Bacteria > Betaproteobacteria > Trinickia)
Genes are placed on KEGG's reference pathway by orthology. The organism may not use every step.
Class: Metabolism > Metabolism of other amino acids

Reactions
* Propanoyl-CoA <=> Propenoyl-CoA. Electron-transferring flavoprotein + Propanoyl-CoA <=> Reduced electron-transferring flavoprotein + Propenoyl-CoA (R04432, EC 1.3.8.1). Catalysed by butyryl-CoA dehydrogenase: U0034_11535.
* Propenoyl-CoA <=> 3-Hydroxypropionyl-CoA. 3-Hydroxypropionyl-CoA <=> Propenoyl-CoA + H2O (R03045, EC 4.2.1.17). Catalysed by enoyl-CoA hydratase: U0034_07040.
* 3-Oxopropanoate => Acetyl-CoA. 3-Oxopropanoate + CoA + NAD+ <=> Acetyl-CoA + CO2 + NADH + H+ (R00705, EC 1.2.1.18, 1.2.1.27). Catalysed by malonate-semialdehyde dehydrogenase (acetylating) / methylmalonate-semialdehyde dehydrogenase: U0034_02240, U0034_10015, U0034_22085.
* 3-Oxopropanoate => Acetyl-CoA. 3-Oxopropanoate + CoA + NADP+ <=> Acetyl-CoA + CO2 + NADPH + H+ (R00706, EC 1.2.1.18). Catalysed by malonate-semialdehyde dehydrogenase (acetylating) / methylmalonate-semialdehyde dehydrogenase: U0034_02240, U0034_10015, U0034_22085.
* 3-Oxopropanoate <=> beta-Alanine. L-Alanine + 3-Oxopropanoate <=> Pyruvate + beta-Alanine (R00907, EC 2.6.1.18). Catalysed by beta-alanine--pyruvate transaminase: U0034_26320, U0034_02245.
* beta-Alanine <=> 3-Oxopropanoate. beta-Alanine + 2-Oxoglutarate <=> 3-Oxopropanoate + L-Glutamate (R00908, EC 2.6.1.19). Catalysed by 4-aminobutyrate aminotransferase: U0034_23050.
* beta-Alanine => Pantothenate. ATP + (R)-Pantoate + beta-Alanine <=> AMP + Diphosphate + Pantothenate (R02473, EC 6.3.2.1). Catalysed by pantoate--beta-alanine ligase: panC (U0034_14435).
* L-Aspartate => beta-Alanine. L-Aspartate <=> beta-Alanine + CO2 (R00489, EC 4.1.1.11). Catalysed by aspartate 1-decarboxylase: panD (U0034_14430).
* 3-Ureidopropionate <=> beta-Alanine. 3-Ureidopropionate + H2O <=> beta-Alanine + CO2 + Ammonia (R00905, EC 3.5.1.6). Catalysed by beta-ureidopropionase / N-carbamoyl-L-amino-acid hydrolase: U0034_25650.
* 3-Aminopropanal => beta-Alanine. 3-Aminopropanal + NAD+ + H2O <=> beta-Alanine + NADH + H+ (R00904, EC 1.2.1.3). Catalysed by aldehyde dehydrogenase (NAD+): U0034_01545, U0034_02410, U0034_10925, U0034_12345, U0034_12840, U0034_14575, U0034_14935, U0034_21350, U0034_00205.
* 4-Aminobutyraldehyde => 4-Aminobutanoate. 4-Aminobutyraldehyde + NAD+ + H2O <=> 4-Aminobutanoate + NADH + H+ (R02549, EC 1.2.1.3). Catalysed by aldehyde dehydrogenase (NAD+): U0034_01545, U0034_02410, U0034_10925, U0034_12345, U0034_12840, U0034_14575, U0034_14935, U0034_21350, U0034_00205.
